Pathway: Base excision repair - Numida meleagris (helmeted guineafowl)
KEGG pathway nmel03410
Organism: Numida meleagris (helmeted guineafowl) (Eukaryotes > Animals > Birds > Galliformes)
Derived from the reference map by orthology, which does not show that the pathway is active here.
Class: Genetic Information Processing > Replication and repair

[Genes]
* OGG1 (110405099): N-glycosylase/DNA lyase isoform X1 [K03660; EC 3.2.2.-, 4.2.99.18]
* NTHL1 (110406044): endonuclease III-like protein 1 isoform X1 [K10773; EC 3.2.2.-, 4.2.99.18]
* NEIL1 (110403779): endonuclease 8-like 1 [K10567; EC 3.2.2.-, 4.2.99.18]
* NEIL2 (110395602): endonuclease 8-like 2 [K10568; EC 3.2.2.-, 4.2.99.18]
* UNG (110406573): uracil-DNA glycosylase [K03648; EC 3.2.2.27]
* SMUG1 (110392002): single-strand selective monofunctional uracil DNA glycosylase [K10800; EC 3.2.2.-]
* MUTYH (110402938): adenine DNA glycosylase isoform X1 [K03575; EC 3.2.2.31]
* MPG (110405620): DNA-3-methyladenine glycosylase [K03652; EC 3.2.2.21]
* MBD4 (110405039): methyl-CpG-binding domain protein 4 isoform X1 [K10801; EC 3.2.2.-]
* TDG (110393853): G/T mismatch-specific thymine DNA glycosylase isoform X1 [K20813; EC 3.2.2.29]
* TDP1 (110401348): tyrosyl-DNA phosphodiesterase 1 isoform X1 [K10862; EC 3.1.4.-]
* POLB (110387128): DNA polymerase beta [K02330; EC 2.7.7.7, 4.2.99.-]
* POLL (110399277): DNA polymerase lambda isoform X1 [K03512; EC 2.7.7.7, 4.2.99.-]
* HMGB1 (110388810): high mobility group protein B1 [K10802]
* PARP1 (110395273): poly [ADP-ribose] polymerase 1 isoform X1 [K24070; EC 2.4.2.30]
* PARP4 (110389453): poly [ADP-ribose] polymerase 4 isoform X1 [K10798; EC 2.4.2.-]
* PARP3 (110405014): poly [ADP-ribose] polymerase 3 isoform X1 [K10798; EC 2.4.2.-]
* PARG (110399754): poly(ADP-ribose) glycohydrolase isoform X1 [K07759; EC 3.2.1.143]
* ADPRS (110387403): poly(ADP-ribose) glycohydrolase ARH3 [K11687; EC 3.2.1.143]
* APTX (110389533): aprataxin isoform X1 [K10863; EC 3.6.1.70, 3.6.1.71, 3.6.1.72]
* XRCC1 (110391616): DNA repair protein XRCC1 [K10803]
* POLG (110403766): DNA polymerase subunit gamma-1 [K02332; EC 2.7.7.7]
* POLG2 (110407273): DNA polymerase subunit gamma-2, mitochondrial [K02333]
* LIG3 (110407598): DNA ligase 3 [K10776; EC 6.5.1.1]
* POLD2 (110387120): DNA polymerase delta subunit 2 [K02328]
* POLD3 (110392160): DNA polymerase delta subunit 3 isoform X1 [K03504]
* POLD4 (110400875): DNA polymerase delta subunit 4 [K03505]
* POLE (110406227): DNA polymerase epsilon catalytic subunit [K02324; EC 2.7.7.7]
* POLE2 (110401148): DNA polymerase epsilon subunit 2 [K02325; EC 2.7.7.7]
* POLE3 (110406875): DNA polymerase epsilon subunit 3 [K02326; EC 2.7.7.7]
* PCNA (110387207): proliferating cell nuclear antigen [K04802]
* RFC1 (110398934): replication factor [K10754]
